# Protein modification > glycosylation > N-linked glycosylation > complex N-glycan maturation > alpha-1,4-fucosyltransferase

Organism: Tripterygium wilfordii
Source: MapMan bin assignment (PLAZA 5.0)

Genes assigned to this bin (1):
- TWI32G0118

Identifier: 18.1.1.6.10
Parent bin: Protein modification > glycosylation > N-linked glycosylation > complex N-glycan maturation
